Pathway: Nicotinate and nicotinamide metabolism - Lachnoanaerobaculum gingivalis
KEGG pathway lgg00760
Organism: Lachnoanaerobaculum gingivalis (Prokaryotes > Bacteria > Clostridia > Lachnoanaerobaculum)
Projected from a reference pathway through KEGG orthologs, so not all of it need apply to this organism.
Class: Metabolism > Metabolism of cofactors and vitamins

Reactions:
* Nicotinate D-ribonucleotide <=> Deamino-NAD+. ATP + Nicotinate D-ribonucleotide <=> Diphosphate + Deamino-NAD+ (R03005, EC 2.7.7.18). Catalysed by nicotinate-nucleotide adenylyltransferase: nadD (QJR73_06795).
* Deamino-NAD+ => NAD+. ATP + Deamino-NAD+ + L-Glutamine + H2O <=> AMP + Diphosphate + NAD+ + L-Glutamate (R00257, EC 6.3.5.1). Catalysed by NAD+ synthase (glutamine-hydrolysing): QJR73_08585.
* Nicotinate D-ribonucleotide <=> Nicotinate. Nicotinate D-ribonucleotide + Diphosphate + ADP + Orthophosphate <=> Nicotinate + 5-Phospho-alpha-D-ribose 1-diphosphate + ATP + H2O + H+ (R01724, EC 6.3.4.21). Catalysed by nicotinate phosphoribosyltransferase: QJR73_08405.
* Nicotinate D-ribonucleoside <=> Nicotinate. Nicotinate D-ribonucleoside + Orthophosphate <=> Nicotinate + alpha-D-Ribose 1-phosphate + H+ (R02295, EC 2.4.2.1). Catalysed by purine-nucleoside phosphorylase: QJR73_07450.
* Deamino-NAD+ => Nicotinate D-ribonucleotide. Deamino-NAD+ + H2O <=> AMP + Nicotinate D-ribonucleotide (R03004, EC 3.6.1.22). Catalysed by NAD+ diphosphatase: nudC (QJR73_08400).
* NAD+ => Nicotinamide D-ribonucleotide. NAD+ + H2O <=> AMP + Nicotinamide D-ribonucleotide (R00103, EC 3.6.1.22). Catalysed by NAD+ diphosphatase: nudC.
* Nicotinamide D-ribonucleotide <=> NAD+. ATP + Nicotinamide D-ribonucleotide <=> Diphosphate + NAD+ (R00137, EC 2.7.7.18). Catalysed by nicotinate-nucleotide adenylyltransferase: nadD.
* NAD+ => NADP+. ATP + NAD+ <=> ADP + NADP+ (R00104, EC 2.7.1.23). Catalysed by NAD+ kinase: QJR73_08135.
* NAD+ => Nicotinamide. NAD+ + Histone N6-acetyl-L-lysine + H2O <=> Nicotinamide + Histone-L-lysine + O-Acetyl-ADP-ribose + H+ (R10633, EC 2.3.1.286). Catalysed by NAD-dependent protein deacetylase/lipoamidase: QJR73_03195.
* NAD+ => Nicotinamide. NAD+ + Protein N6-acetyl-L-lysine + H2O <=> Nicotinamide + Protein lysine + O-Acetyl-ADP-ribose + H+ (R10634, EC 2.3.1.286). Catalysed by NAD-dependent protein deacetylase/lipoamidase: QJR73_03195.
* Nicotinamide-beta-riboside <=> Nicotinamide. Nicotinamide-beta-riboside + Orthophosphate <=> Nicotinamide + alpha-D-Ribose 1-phosphate (R02294, EC 2.4.2.1). Catalysed by purine-nucleoside phosphorylase: QJR73_07450.
